Organism: Gossypium hirsutum
Source: MapMan bin assignment (PLAZA 5.0)

Genes assigned to this bin (2):
- Gohir.D07G186400
- Gohir.A07G179600

MapMan bin: Cytoskeleton organisation > microtubular network > microtubule Tubulin heterodimer formation > Augmin gamma-Tubulin Ring Complex recruiting complex > component AUG5
Identifier: 20.1.2.2.5
Parent bin: Cytoskeleton organisation > microtubular network > microtubule Tubulin heterodimer formation > Augmin gamma-Tubulin Ring Complex recruiting complex
